Tetrahydrofolate biosynthesis in Vagococcus teuberi

Class: Cofactor biosynthesis. Proteins placed by automatic annotation (unreviewed entries).

Sub-pathway: 2-amino-4-hydroxy-6-hydroxymethyl-7,8-dihydropteridine diphosphate from 7,8-dihydroneopterin triphosphate
Step 3 of 4: dihydroneopterin aldolase (EC 4.1.2.25). Genes: BHY08_04060 (A0A1J0A582)
  7,8-dihydroneopterin = 6-hydroxymethyl-7,8-dihydropterin + glycolaldehyde [RHEA:10540]
Step 4 of 4: 2-amino-4-hydroxy-6-hydroxymethyldihydropteridine diphosphokinase (EC 2.7.6.3). Genes: BHY08_04065 (A0A1J0A588)
  6-hydroxymethyl-7,8-dihydropterin + ATP = (7,8-dihydropterin-6-yl)methyl diphosphate + AMP + H(+) [RHEA:11412]

Sub-pathway: 7,8-dihydrofolate from 2-amino-4-hydroxy-6-hydroxymethyl-7,8-dihydropteridine diphosphate and 4-aminobenzoate
Step 1 of 2: dihydropteroate synthase (EC 2.5.1.15). Genes: BHY08_04080 (A0A1J0A569)
  (7,8-dihydropterin-6-yl)methyl diphosphate + 4-aminobenzoate = 7,8-dihydropteroate + diphosphate [RHEA:19949]

Sub-pathway: 5,6,7,8-tetrahydrofolate from 7,8-dihydrofolate
Step 1 of 1: dihydrofolate reductase (EC 1.5.1.3). Genes: BHY08_06315 (A0A1J0A6B1), BHY08_08530 (A0A1J0A7G9)
  (6S)-5,6,7,8-tetrahydrofolate + NADP(+) = 7,8-dihydrofolate + NADPH + H(+) [RHEA:15009]
